Lipoprotein biosynthesis (N-acyl transfer) in Haloactinospora alba

Class: Protein modification. Proteins placed by automatic annotation (unreviewed entries).

Member: apolipoprotein N-acyltransferase (EC 2.3.1.269). Genes: lnt (FHX37_1490, A0A543NIB7)
  N-terminal S-1,2-diacyl-sn-glyceryl-L-cysteinyl-[lipoprotein] + a glycerophospholipid = N-acyl-S-1,2-diacyl-sn-glyceryl-L-cysteinyl-[lipoprotein] + a 2-acyl-sn-glycero-3-phospholipid + H(+) [RHEA:48228]
